L-cysteine biosynthesis in Candidatus Vesicomyidisocius calyptogenae

Class: Amino-acid biosynthesis. Proteins placed by automatic annotation (unreviewed entries).

Sub-pathway: L-cysteine from L-serine
Step 2 of 2: cysteine synthase (EC 2.5.1.47). Genes: cysK (COSY_0708, A5CW62)
  O-acetyl-L-serine + hydrogen sulfide = L-cysteine + acetate [RHEA:14829]
